PpGpp biosynthesis in Caryophanon latum

Class: Purine metabolism. Proteins placed by automatic annotation (unreviewed entries).

Sub-pathway: ppGpp from GTP
Step 1 of 2: GTP diphosphokinase (EC 2.7.6.5). Genes: A6K76_00385 (A0A1C0Z5J7)
  GTP + ATP = guanosine 3'-diphosphate 5'-triphosphate + AMP [RHEA:22088]

Not placed at a step:
Other members. Genes: A6K76_04765 (A0A1C0Z2X9)
